EMBL GEMs Pseudorhodobacter psychrotolerans PAMC 27389: Carbohydrates and related molecules
Organism: Pseudorhodobacter psychrotolerans PAMC 27389
9 reactions and 5 genes.
The model file names no subsystems; reactions are grouped by the subsystem or pathway that their identifiers have in BiGG, VMH, KEGG or MetaCyc, so a group may be only a fragment of its pathway.

- H2O + NAD+ + Propanal => 2 H+ + NADH + Propionate (n-C3:0) in the cytosol. Aldehyde dehydrogenase  propanal  NAD, encoded by WP_054005921.1.
- H2O + NAD+ + Aminoacetaldehyde => Glycine + H+ + NADH in the cytosol. Aldehyde dehydrogenase  aminoacetaldehyde  NAD, encoded by WP_054005921.1.
- H2O + NAD+ + Hexanal => 2 H+ + Hexanoate (n-C6:0) + NADH in the cytosol. Aldehyde dehydrogenase  hexanal  NAD (EC 1.2.1.3, 1.2.1.36, 1.2.1.48), encoded by WP_054005921.1.
- H2O + Formamide => Formate + Ammonium in the cytosol. FORAMD (EC 3.5.1.49), encoded by WP_054006241.1.
- D Galactarate => H2O + 5 Dehydro 4 deoxy D glucarate in the cytosol. Galactarate dehydratase (EC 4.2.1.42), encoded by WP_054008686.1.
- 5 Dehydro 4 deoxy D glucarate => Pyruvate + 2 Hydroxy 3 oxopropanoate in the cytosol. 5 dehydro 4 deoxyglucarate aldolase (EC 4.1.2.20), no gene assigned.
- (R)-Glycerate + NAD+ <=> H+ + NADH + 2 Hydroxy 3 oxopropanoate in the cytosol. 2 hydroxy 3 oxopropionate reductase  NAD (EC 1.1.1, 1.1.1.60), encoded by WP_054006115.1.
- 2-Methylcitrate <=> Methylisocitrate in the cytosol. Methyl cis aconitase, no gene assigned.
- 2 H2O + Dextrin => 2 D-Glucose in the cytosol. Maltodextrin glucosidase  dextrin, encoded by WP_054008403.1.

Genes: WP_054005921.1, WP_054006241.1, WP_054008686.1, WP_054006115.1, WP_054008403.1